A KEGG organism pathway
Organism: Acididesulfobacillus acetoxydans (Prokaryotes > Bacteria > Clostridia > Acididesulfobacillus)
The steps and any description are KEGG's general ones. This genome's genes are matched to them by orthology.

Reaction sequence 1:
1) Acetyl-CoA <=> Acetyl phosphate. Acetyl-CoA + Orthophosphate <=> CoA + Acetyl phosphate (R00230, EC 2.3.1.8). Catalysed by putative phosphotransacetylase: DEACI_1967, DEACI_2860, DEACI_3678.
2) Acetyl phosphate <=> Acetate. ATP + Acetate <=> ADP + Acetyl phosphate (R00315, EC 2.7.2.1). Catalysed by acetate kinase: DEACI_1972, DEACI_3414.

Further reactions:
L-Cysteate => Taurine. L-Cysteate <=> Taurine + CO2 (R01682, EC 4.1.1.15). Catalysed by glutamate decarboxylase: DEACI_2571.
L-Glutamate => 2-Oxoglutarate. L-Glutamate + NAD+ + H2O <=> 2-Oxoglutarate + Ammonia + NADH + H+ (R00243, EC 1.4.1.2). Catalysed by glutamate dehydrogenase: DEACI_4213.
Taurine => 5-L-Glutamyl-taurine. (5-L-Glutamyl)-peptide + Taurine <=> Peptide + 5-L-Glutamyl-taurine (R01687, EC 2.3.2.2). Catalysed by gamma-glutamyltranspeptidase / glutathione hydrolase: DEACI_1200.
Taurine + Pyruvate <=> Sulfoacetaldehyde + L-Alanine (R05652, EC 2.6.1.77). Catalysed by taurine-pyruvate aminotransferase: DEACI_1230.
L-Alanine <=> Pyruvate. L-Alanine + NAD+ + H2O <=> Pyruvate + Ammonia + NADH + H+ (R00396, EC 1.4.1.1). Catalysed by alanine dehydrogenase: DEACI_2764, DEACI_1231.
3-Sulfino-L-alanine => Hypotaurine. 3-Sulfino-L-alanine <=> Hypotaurine + CO2 (R02466, EC 4.1.1.15). Catalysed by glutamate decarboxylase: DEACI_2571.

This pathway is Taurine and hypotaurine metabolism - Acididesulfobacillus acetoxydans.
KEGG pathway aacx00430
Class: Metabolism > Metabolism of other amino acids

Modules complete in this genome:
Phosphate acetyltransferase-acetate kinase pathway, acetyl-CoA => acetate (M00579)
